A KEGG organism pathway
Organism: Mycolicibacterium crocinum (Prokaryotes > Bacteria > Actinomycetota > Mycolicibacterium)
Derived from the reference map by orthology, which does not show that the pathway is active here.

Reactions:
* UDP-N-acetyl-alpha-D-glucosamine => UDP-N-acetyl-3-(1-carboxyvinyl)-D-glucosamine. Phosphoenolpyruvate + UDP-N-acetyl-alpha-D-glucosamine <=> UDP-N-acetyl-3-(1-carboxyvinyl)-D-glucosamine + Orthophosphate (R00660, EC 2.5.1.7). Catalysed by UDP-N-acetylglucosamine 1-carboxyvinyltransferase: murA (MI149_22280).
* UDP-N-acetyl-3-(1-carboxyvinyl)-D-glucosamine => UDP-N-acetylmuramate. UDP-N-acetylmuramate + NAD+ <=> UDP-N-acetyl-3-(1-carboxyvinyl)-D-glucosamine + NADH + H+ (R03191, EC 1.3.1.98). Catalysed by UDP-N-acetylmuramate dehydrogenase: MI149_04155.
* UDP-N-acetylmuramate => UDP-N-acetylmuramoyl-L-alanine. ATP + UDP-N-acetylmuramate + L-Alanine <=> ADP + Orthophosphate + UDP-N-acetylmuramoyl-L-alanine (R03193, EC 6.3.2.8). Catalysed by UDP-N-acetylmuramate--alanine ligase: murC (MI149_18790).
* UDP-N-acetylmuramoyl-L-alanine => UDP-N-acetylmuramoyl-L-alanyl-D-glutamate. ATP + UDP-N-acetylmuramoyl-L-alanine + D-Glutamate <=> ADP + Orthophosphate + UDP-N-acetylmuramoyl-L-alanyl-D-glutamate (R02783, EC 6.3.2.9). Catalysed by UDP-N-acetylmuramoylalanine--D-glutamate ligase: murD (MI149_18805).
* UDP-N-acetylmuramoyl-L-alanyl-gamma-D-glutamyl-L-lysine + D-Alanyl-D-alanine => UDPMurNAc(oyl-L-Ala-D-gamma-Glu-L-Lys-D-Ala-D-Ala). ATP + UDP-N-acetylmuramoyl-L-alanyl-gamma-D-glutamyl-L-lysine + D-Alanyl-D-alanine <=> ADP + Orthophosphate + UDPMurNAc(oyl-L-Ala-D-gamma-Glu-L-Lys-D-Ala-D-Ala) (R04573, EC 6.3.2.10). Catalysed by UDP-N-acetylmuramoyl-tripeptide--D-alanyl-D-alanine ligase: MI149_18815.
* UDPMurNAc(oyl-L-Ala-D-gamma-Glu-L-Lys-D-Ala-D-Ala) + di-trans,poly-cis-Undecaprenyl phosphate => MurAc(oyl-L-Ala-D-gamma-Glu-L-Lys-D-Ala-D-Ala)-diphospho-undecaprenol. UDPMurNAc(oyl-L-Ala-D-gamma-Glu-L-Lys-D-Ala-D-Ala) + di-trans,poly-cis-Undecaprenyl phosphate <=> UMP + MurAc(oyl-L-Ala-D-gamma-Glu-L-Lys-D-Ala-D-Ala)-diphospho-undecaprenol (R05629, EC 2.7.8.13). Catalysed by phospho-N-acetylmuramoyl-pentapeptide-transferase: mraY (MI149_18810).
* MurAc(oyl-L-Ala-D-gamma-Glu-L-Lys-D-Ala-D-Ala)-diphospho-undecaprenol => Undecaprenyl-diphospho-N-acetylmuramoyl-(N-acetylglucosamine)-L-alanyl-gamma-D-glutamyl-L-lysyl-D-alanyl-D-alanine. MurAc(oyl-L-Ala-D-gamma-Glu-L-Lys-D-Ala-D-Ala)-diphospho-undecaprenol + UDP-N-acetyl-alpha-D-glucosamine <=> Undecaprenyl-diphospho-N-acetylmuramoyl-(N-acetylglucosamine)-L-alanyl-gamma-D-glutamyl-L-lysyl-D-alanyl-D-alanine + UDP (R05662, EC 2.4.1.227). Catalysed by UDP-N-acetylglucosamine--N-acetylmuramyl-(pentapeptide) pyrophosphoryl-undecaprenol N-acetylglucosamine transferase: murG (MI149_18795).
* Undecaprenyl-diphospho-N-acetylmuramoyl-(N-acetylglucosamine)-L-alanyl-gamma-D-glutamyl-L-lysyl-D-alanyl-D-alanine => Undecaprenyl-diphospho-N-acetylmuramoyl-(N-acetylglucosamine)-L-alanyl-D-isoglutaminyl-L-lysyl-D-alanyl-D-alanine. ATP + Undecaprenyl-diphospho-N-acetylmuramoyl-(N-acetylglucosamine)-L-alanyl-gamma-D-glutamyl-L-lysyl-D-alanyl-D-alanine + Ammonia <=> ADP + Orthophosphate + Undecaprenyl-diphospho-N-acetylmuramoyl-(N-acetylglucosamine)-L-alanyl-D-isoglutaminyl-L-lysyl-D-alanyl-D-alanine (R05030, EC 6.3.5.13). Catalysed by lipid II isoglutaminyl synthase (glutamine-hydrolysing): MI149_27330; lipid II isoglutaminyl synthase (glutamine-hydrolysing): MI149_27325.
* UDP-N-acetylmuramoyl-L-alanyl-D-glutamate => UDP-N-acetylmuramoyl-L-alanyl-gamma-D-glutamyl-meso-2,6-diaminopimelate. ATP + UDP-N-acetylmuramoyl-L-alanyl-D-glutamate + meso-2,6-Diaminoheptanedioate <=> ADP + Orthophosphate + UDP-N-acetylmuramoyl-L-alanyl-gamma-D-glutamyl-meso-2,6-diaminopimelate (R02788, EC 6.3.2.13). Catalysed by UDP-N-acetylmuramoyl-L-alanyl-D-glutamate--2,6-diaminopimelate ligase: MI149_18820.
* UDP-N-acetylmuramoyl-L-alanyl-gamma-D-glutamyl-meso-2,6-diaminopimelate + D-Alanyl-D-alanine => UDP-N-acetylmuramoyl-L-alanyl-D-glutamyl-6-carboxy-L-lysyl-D-alanyl-D-alanine. ATP + UDP-N-acetylmuramoyl-L-alanyl-gamma-D-glutamyl-meso-2,6-diaminopimelate + D-Alanyl-D-alanine <=> ADP + Orthophosphate + UDP-N-acetylmuramoyl-L-alanyl-D-glutamyl-6-carboxy-L-lysyl-D-alanyl-D-alanine (R04617, EC 6.3.2.10). Catalysed by UDP-N-acetylmuramoyl-tripeptide--D-alanyl-D-alanine ligase: MI149_18815.
* UDP-N-acetylmuramoyl-L-alanyl-D-glutamyl-6-carboxy-L-lysyl-D-alanyl-D-alanine + di-trans,poly-cis-Undecaprenyl phosphate => Undecaprenyl-diphospho-N-acetylmuramoyl-L-alanyl-D-glutamyl-meso-2,6-diaminopimeloyl-D-alanyl-D-alanine. UDP-N-acetylmuramoyl-L-alanyl-D-glutamyl-6-carboxy-L-lysyl-D-alanyl-D-alanine + di-trans,poly-cis-Undecaprenyl phosphate <=> UMP + Undecaprenyl-diphospho-N-acetylmuramoyl-L-alanyl-D-glutamyl-meso-2,6-diaminopimeloyl-D-alanyl-D-alanine (R05630, EC 2.7.8.13). Catalysed by phospho-N-acetylmuramoyl-pentapeptide-transferase: mraY.
* Undecaprenyl-diphospho-N-acetylmuramoyl-L-alanyl-D-glutamyl-meso-2,6-diaminopimeloyl-D-alanyl-D-alanine => Undecaprenyl-diphospho-N-acetylmuramoyl-(N-acetylglucosamine)-L-alanyl-D-glutamyl-meso-2,6-diaminopimeloyl-D-alanyl-D-alanine. Undecaprenyl-diphospho-N-acetylmuramoyl-L-alanyl-D-glutamyl-meso-2,6-diaminopimeloyl-D-alanyl-D-alanine + UDP-N-acetyl-alpha-D-glucosamine <=> Undecaprenyl-diphospho-N-acetylmuramoyl-(N-acetylglucosamine)-L-alanyl-D-glutamyl-meso-2,6-diaminopimeloyl-D-alanyl-D-alanine + UDP (R05032, EC 2.4.1.227). Catalysed by UDP-N-acetylglucosamine--N-acetylmuramyl-(pentapeptide) pyrophosphoryl-undecaprenol N-acetylglucosamine transferase: murG.
* UDP-N-acetyl-3-(1-carboxyvinyl)-D-glucosamine => UDP-N-acetylmuramate. UDP-N-acetylmuramate + NADP+ <=> UDP-N-acetyl-3-(1-carboxyvinyl)-D-glucosamine + NADPH + H+ (R03192, EC 1.3.1.98). Catalysed by UDP-N-acetylmuramate dehydrogenase: MI149_04155.
* D-Alanine <=> D-Alanyl-D-alanine. ATP + 2 D-Alanine <=> ADP + Orthophosphate + D-Alanyl-D-alanine (R01150, EC 6.3.2.4). Catalysed by D-alanine-D-alanine ligase: MI149_11025.
* di-trans,poly-cis-Undecaprenyl diphosphate => di-trans,poly-cis-Undecaprenyl phosphate. di-trans,poly-cis-Undecaprenyl diphosphate + H2O <=> di-trans,poly-cis-Undecaprenyl phosphate + Orthophosphate (R05627, EC 3.6.1.27). Catalysed by undecaprenyl-diphosphatase: MI149_18620.

Other genes on the map:
* MI149_18825: penicillin-binding protein 2 [K03587; EC 3.4.16.4]
* pbpA (MI149_00235): D,D-transpeptidase PbpA [K05364]
* MI149_07780: D-alanyl-D-alanine carboxypeptidase [K07258; EC 3.4.16.4]
* MI149_11230: D-alanyl-D-alanine carboxypeptidase [K07258; EC 3.4.16.4]
* MI149_11240: D-alanyl-D-alanine carboxypeptidase [K07258; EC 3.4.16.4]
* dacB (MI149_26655): D-alanyl-D-alanine carboxypeptidase/D-alanyl-D-alanine-endopeptidase [K07259; EC 3.4.16.4, 3.4.21.-]
* MI149_28530: M15 family metallopeptidase [K07260; EC 3.4.17.14]

Compounds on the reference map, across all species:
UDP-N-acetyl-alpha-D-glucosamine; D-Alanine; trans,trans-Farnesyl diphosphate; UDP-N-acetylmuramoyl-L-alanyl-D-glutamate; D-Alanyl-D-alanine; UDP-N-acetylmuramate; UDP-N-acetylmuramoyl-L-alanine; di-trans,poly-cis-Undecaprenyl diphosphate; UDP-N-acetyl-3-(1-carboxyvinyl)-D-glucosamine; UDPMurNAc(oyl-L-Ala-D-gamma-Glu-L-Lys-D-Ala-D-Ala); MurAc(oyl-L-Ala-D-gamma-Glu-L-Lys-D-Ala-D-Ala)-diphospho-undecaprenol; UDP-N-acetylmuramoyl-L-alanyl-gamma-D-glutamyl-meso-2,6-diaminopimelate; UDP-N-acetylmuramoyl-L-alanyl-D-glutamyl-6-carboxy-L-lysyl-D-alanyl-D-alanine; UDP-N-acetylmuramoyl-L-alanyl-gamma-D-glutamyl-L-lysine; Undecaprenyl-diphospho-N-acetylmuramoyl-(N-acetylglucosamine)-L-alanyl-gamma-D-glutamyl-L-lysyl-D-alanyl-D-alanine; Undecaprenyl-diphospho-N-acetylmuramoyl-(N-acetylglucosamine)-L-alanyl-D-isoglutaminyl-L-lysyl-D-alanyl-D-alanine; Undecaprenyl-diphospho-N-acetylmuramoyl-(N-acetylglucosamine)-L-alanyl-D-isoglutaminyl-L-lysyl-(glycyl)5-D-alanyl-D-alanine; Crosslinked peptidoglycan; Undecaprenyl-diphospho-N-acetylmuramoyl-L-alanyl-D-glutamyl-meso-2,6-diaminopimeloyl-D-alanyl-D-alanine; Undecaprenyl-diphospho-N-acetylmuramoyl-(N-acetylglucosamine)-L-alanyl-D-glutamyl-meso-2,6-diaminopimeloyl-D-alanyl-D-alanine; Undecaprenyl-diphospho-N-acetylmuramoyl-(N-acetylglucosamine)-L-alanyl-D-isoglutaminyl-L-lysyl-(glycyl)-D-alanyl-D-alanine; Undecaprenyl-diphospho-N-acetylmuramoyl-(N-acetylglucosamine)-L-alanyl-D-isoglutaminyl-L-lysyl-(glycyl)3-D-alanyl-D-alanine; Undecaprenyl-diphospho-N-acetylmuramoyl-(N-acetylglucosamine)-L-alanyl-gamma-D-glutamyl-L-lysyl-(L-alanyl-L-alanyl)-D-alanyl-D-alanine; Undecaprenyl-diphospho-N-acetylmuramoyl-(N-acetylglucosamine)-L-alanyl-gamma-D-glutamyl-L-lysyl-(L-alanyl)-D-alanyl-D-alanine; di-trans,poly-cis-Undecaprenyl phosphate; di-trans,poly-cis-Undecaprenol; UDP-N-acetyl-alpha-D-muramoyl-L-alanyl-L-glutamate

The pathway described above: Peptidoglycan biosynthesis - Mycolicibacterium crocinum
KEGG pathway mcro00550
Class: Metabolism > Glycan biosynthesis and metabolism

Peptidoglycan is a macromolecule made of long aminosugar strands cross-linked by short peptides. It forms the cell wall in bacteria surrounding the cytoplasmic membrane. The glycan strands are typically comprised of repeating N-acetylglucosamine (GlcNAc) and N-acetylmuramic acid (MurNAc) disaccharides. Each MurNAc is linked to a peptide of three to five amino acid residues. Disaccharide subunits are first assembled on the cytoplasmic side of the bacterial membrane on a polyisoprenoid anchor (lipid I and II). Polymerization of disaccharide subunits by transglycosylases and cross-linking of glycan strands by transpeptidases occur on the other side of the membrane. Bacterial cell wall biosynthesis inhibitors form a major class of antibiotics.

Related pathways:
* D-Amino acid metabolism; Amino sugar and nucleotide sugar metabolism; Terpenoid backbone biosynthesis
